Organism: Rhodobacter maris. Proteins placed by automatic annotation (unreviewed entries).

Member: ferredoxin:protochlorophyllide reductase (ATP-dependent) (EC 1.3.7.7). Genes: bchL (SAMN05877831_10192, A0A285RG03), bchB (SAMN05877831_10190, A0A285RH04), bchN (SAMN05877831_10189, A0A285RH28)
  chlorophyllide a + oxidized 2[4Fe-4S]-[ferredoxin] + 2 ADP + 2 phosphate = protochlorophyllide a + reduced 2[4Fe-4S]-[ferredoxin] + 2 ATP + 2 H2O [RHEA:28202]

Pathway: bacteriochlorophyll biosynthesis (light-independent) (porphyrin-containing compound metabolism) in Rhodobacter maris.
